Folate biosynthesis in Henningerozyma blattae
Subsystem of ecModel_batch_improved (Yeast-Species-GEMs, ec_Tetrapisispora_blattae_GEM), a genome-scale metabolic model of Henningerozyma blattae. It holds 13 reactions and 8 genes.

1. 4-amino-4-deoxychorismate synthase (r_0066), EC 2.6.1.85
   chorismate + L-glutamine → 4-amino-4-deoxychorismate + L-glutamate  (cytoplasm)
   Genes: I2H948_TETBL

2. dihydrofolate synthase (No1) (r_0346No1)
   7,8-dihydropteroate + ATP + L-glutamate + 0.042517 prot_I2H8M5 → ADP + dihydrofolic acid + H+ + phosphate  (cytoplasm)
   Genes: I2H8M5_TETBL

3. dihydrofolate reductase (r_0344), EC 1.5.1.3
   dihydrofolic acid + H+ + NADPH → NADP(+) + THF  (cytoplasm)
   Genes: I2GYN0_TETBL

4. tetrahydrofolate:L-glutamate gamma-ligase (ADP-forming) (No1) (r_1031No1)
   ATP + L-glutamate + THF + 0.00013889 prot_I2GYM2 → 5,6,7,8-tetrahydrofolyl-L-glutamic acid + ADP + H+ + phosphate  (cytoplasm)
   Genes: I2GYM2_TETBL

5. tetrahydrofolate:L-glutamate gamma-ligase (ADP-forming) (reversible) (No1) (r_1031_REVNo1)
   5,6,7,8-tetrahydrofolyl-L-glutamic acid + ADP + H+ + phosphate + 0.00013889 prot_I2GYM2 → ATP + L-glutamate + THF  (cytoplasm)
   Genes: I2GYM2_TETBL

6. dihydrofolate reductase (r_0345), EC 1.5.1.3
   dihydrofolic acid + H+ + NADPH → NADP(+) + THF  (mitochondrion)
   Genes: I2GYN0_TETBL

7. dihydroneopterin aldolase (r_0347), EC 2.5.1.15, 2.7.6.3, 4.1.2.25
   7,8-dihydroneopterin → 2-amino-6-(hydroxymethyl)-7,8-dihydropteridin-4-ol + glycolaldehyde  (mitochondrion)
   Genes: I2GW57_TETBL

8. 2-amino-4-hydroxy-6-hydroxymethyldihydropteridine diphosphokinase (r_0017), EC 2.5.1.15, 2.7.6.3, 4.1.2.25
   2-amino-6-(hydroxymethyl)-7,8-dihydropteridin-4-ol + ATP → (2-amino-4-hydroxy-7,8-dihydropteridin-6-yl)methyl trihydrogen diphosphate + AMP + H+  (mitochondrion)
   Genes: I2GW57_TETBL

9. dihydropteroate synthase (r_0351), EC 2.5.1.15, 2.7.6.3, 4.1.2.25
   (2-amino-4-hydroxy-7,8-dihydropteridin-6-yl)methyl trihydrogen diphosphate + 4-aminobenzoate → 7,8-dihydropteroate + diphosphate  (mitochondrion)
   Genes: I2GW57_TETBL

10. dihydropteroate synthase (r_0350), EC 2.5.1.15, 2.7.6.3, 4.1.2.25
   2-amino-6-(hydroxymethyl)-7,8-dihydropteridin-4-ol + 4-aminobenzoate → 7,8-dihydropteroate + H2O  (mitochondrion)
   Genes: I2GW57_TETBL

11. GTP cyclohydrolase I (r_0524), EC 3.5.4.16
   GTP + H2O → 7,8-dihydroneopterin 3'-triphosphate + formate + H+  (cytoplasm)
   Genes: I2H273_TETBL

12. alkaline phosphatase (dihydroneopterin) (No1) (r_0188No1)
   7,8-dihydroneopterin 3'-triphosphate + 3 H2O + 1.2346e-07 prot_I2H8B4 → 7,8-dihydroneopterin + 2 H+ + 3 phosphate  (cytoplasm)
   Genes: I2H8B4_TETBL

13. GTP cyclohydrolase II (r_0525), EC 3.5.4.25
   GTP + 3 H2O → 2,5-diamino-4-hydroxy-6-(5-phosphoribosylamino)pyrimidine + diphosphate + formate + 2 H+  (cytoplasm)
   Genes: I2GYD9_TETBL

Genes: I2GW57_TETBL, I2H948_TETBL, I2GYN0_TETBL, I2H273_TETBL, I2GYD9_TETBL, I2H8B4_TETBL, I2H8M5_TETBL, I2GYM2_TETBL